Pathway: beta-Alanine metabolism - Tenacibaculum dicentrarchi
KEGG pathway tdi00410
Organism: Tenacibaculum dicentrarchi (Prokaryotes > Bacteria > Bacteroidota > Tenacibaculum)
Genes are placed on KEGG's reference pathway by orthology. The organism may not use every step.
Class: Metabolism > Metabolism of other amino acids

Reactions
* beta-Alanine => Pantothenate. ATP + (R)-Pantoate + beta-Alanine <=> AMP + Diphosphate + Pantothenate (R02473, EC 6.3.2.1). Catalysed by pantoate--beta-alanine ligase: AUW17_11580.
* L-Aspartate => beta-Alanine. L-Aspartate <=> beta-Alanine + CO2 (R00489, EC 4.1.1.11). Catalysed by aspartate 1-decarboxylase: AUW17_11575.
* 3-Aminopropanal => beta-Alanine. 3-Aminopropanal + NAD+ + H2O <=> beta-Alanine + NADH + H+ (R00904, EC 1.2.1.3). Catalysed by aldehyde dehydrogenase (NAD+): AUW17_01310.
* 4-Aminobutyraldehyde => 4-Aminobutanoate. 4-Aminobutyraldehyde + NAD+ + H2O <=> 4-Aminobutanoate + NADH + H+ (R02549, EC 1.2.1.3). Catalysed by aldehyde dehydrogenase (NAD+): AUW17_01310.
